A KEGG organism pathway
Organism: Bacillus cereus biovar anthracis CI (Prokaryotes > Bacteria > Bacilli > Bacillus)
Genes are placed on KEGG's reference pathway by orthology. The organism may not use every step.

Interactions and regulation (reference wiring, genes placed by orthology)
Key: -> activation, -| inhibition, => induced expression, =| repressed expression, --- binding, -+- dissociation, ..> indirect effect, -/- lost interaction, ... state change.
ptsI -> ptsH1 (phosphorylation)
ptsH1 -> BACI_c53140 [crr]; nagE; scrA1/scrA2; the complex of treB + BACI_c53140 [crr]; the complex of celB1 group (celB1, celB2, celB3, celB4) + celA1 group (celA1, licB, celA2, BACI_c24040 [celA]) + celC1/celC2/celC3; ptsG2 (phosphorylation)
BACI_c53140 [crr] is linked to D-Glucose 6-phosphate (relation type not given)
ptsG2 is linked to D-Glucose 6-phosphate (relation type not given)
nagE is linked to N-Acetyl-D-glucosamine 6-phosphate (relation type not given)
BACI_c53140 [crr] is linked to Maltose 6'-phosphate/D-Glucose 6-phosphate (relation type not given)
scrA1/scrA2 is linked to Sucrose 6-phosphate (relation type not given)
BACI_c53140 [crr] is linked to Arbutin 6-phosphate/Salicin 6-phosphate/6-Phospho-beta-D-glucosyl-(1,4)-D-glucose (relation type not given)
BACI_c53140 [crr] is linked to N-Acetylmuramic acid 6-phosphate (relation type not given)
The complex of treB + BACI_c53140 [crr] is linked to alpha,alpha'-Trehalose 6-phosphate (relation type not given)
The complex of celB1 group + celA1 group + celC1/celC2/celC3 is linked to N,N'-Diacetylchitobiose 6'-phosphate/6-Phospho-beta-D-glucosyl-(1,4)-D-glucose (relation type not given)
ptsH1 -> fruA (phosphorylation)
D-Glucose is linked to BACI_c53140 [crr] (relation type not given)
fruB is linked to beta-D-Fructose 1,6-bisphosphate (relation type not given)
N-Acetyl-D-glucosamine is linked to nagE (relation type not given)
Maltose/D-Glucose is linked to BACI_c53140 [crr] (relation type not given)
D-Glucose/D-Glucoside is linked to ptsG2 (relation type not given)
Sucrose is linked to scrA1/scrA2 (relation type not given)
Arbutin/Salicin/Cellobiose is linked to BACI_c53140 [crr] (relation type not given)
alpha,alpha-Trehalose is linked to the complex of treB + BACI_c53140 [crr] (relation type not given)
N-Acetylmuramate is linked to BACI_c53140 [crr] (relation type not given)
Cellobiose/Chitobiose is linked to the complex of celB1 group + celA1 group + celC1/celC2/celC3 (relation type not given)

Genes
ptsI (BACI_c40160): phosphoenolpyruvate-protein phosphotransferase [K08483; EC 2.7.3.9]
ptsH1 (BACI_c40170): phosphocarrier protein HPr [K02784]
ptsG2 (BACI_c40180): PTS system, glucose-specific IIABC component [K20118; EC 2.7.1.199]
BACI_c53140: PTS system, putative glucose-specific IIA component [K02777; EC 2.7.1.-]
nagE (BACI_c04940): PTS system, N-acetylglucosamine-specific EIIBC component [K02804; EC 2.7.1.193]
ptsG1 (BACI_c04210): PTS system, glucose-specific IIBC component [K20108; EC 2.7.1.208]
scrA1 (BACI_c07870): PTS system, sucrose-specific IIBC component [K02810; EC 2.7.1.211]
scrA2 (BACI_c08610): PTS system, sucrose-specific IIBC component [K02810; EC 2.7.1.211]
treB (BACI_c06380): PTS system, trehalose-specific IIBC component [K02819; EC 2.7.1.201]
celC1 (BACI_c08210): PTS system, cellobiose-specific IIA component [K02759; EC 2.7.1.196, 2.7.1.205]
celC2 (BACI_c51940): PTS system, cellobiose-specific IIA component [K02759; EC 2.7.1.196, 2.7.1.205]
celC3 (BACI_c51990): PTS system, cellobiose-specific IIA component [K02759; EC 2.7.1.196, 2.7.1.205]
celA1 (BACI_c08220): PTS system, cellobiose-specific IIB component [K02760; EC 2.7.1.196, 2.7.1.205]
BACI_c24040: N-Terminal fragment of PTS system, diacetylchitobiose-specific IIC component [K02760; EC 2.7.1.196, 2.7.1.205]
licB (BACI_c51960): PTS system,lichenan-specific IIB component [K02760; EC 2.7.1.196, 2.7.1.205]
celA2 (BACI_c52010): PTS system, cellobiose-specific IIB subunit [K02760; EC 2.7.1.196, 2.7.1.205]
celB1 (BACI_c08230): PTS system, cellobiose-specific IIC component [K02761]
celB2 (BACI_c24050): PTS system, diacetylchitobiose-specific IIC component [K02761]
celB3 (BACI_c51950): PTS system, cellobiose-specific IIC component [K02761]
celB4 (BACI_c52000): PTS system, cellobiose-specific IIC component [K02761]
fruA (BACI_c36660): PTS fructose-specific enzyme IIBC component [K02768, K02769, K02770; EC 2.7.1.202, 2.7.1.202, 2.7.1.202]
fruB (BACI_c36670): 1-phosphofructokinase [K00882; EC 2.7.1.56]

Compounds on the reference map, across all species
Pyruvate; D-Glucose; Ascorbate; Phosphoenolpyruvate; Sucrose; D-Glucose 6-phosphate; D-Fructose; D-Galactose; N-Acetyl-D-glucosamine; D-Mannose; Cellobiose; Maltose; Lactose; D-Mannose 6-phosphate; D-Glucosamine; D-Glucosamine 6-phosphate; N-Acetyl-D-glucosamine 6-phosphate; Mannitol; D-Mannitol 1-phosphate; alpha,alpha'-Trehalose 6-phosphate; Nitrogen; D-Sorbitol; alpha,alpha-Trehalose; D-Fructose 1-phosphate; Sorbitol 6-phosphate; D-Galactose 6-phosphate; N-Acetyl-D-galactosamine; Salicin; Sorbose; Chitobiose; Galactitol; D-Glucoside; D-Galactosamine; N-Acetylmuramate; Sorbose 1-phosphate; Maltose 6'-phosphate; 2-Amino-2-deoxy-D-gluconate; 6-Phospho-beta-D-glucosyl-(1,4)-D-glucose; Lactose 6'-phosphate; Arbutin; Arbutin 6-phosphate; Salicin 6-phosphate; Galactitol 1-phosphate; N-Acetyl-D-galactosamine 6-phosphate; D-Galactosamine 6-phosphate; 2-O-(alpha-D-Mannosyl)-D-glycerate; L-Ascorbate 6-phosphate; Fructoselysine; Fructoselysine 6-phosphate; Sucrose 6-phosphate; N-Acetylmuramic acid 6-phosphate; 2-O-(6-Phospho-alpha-mannosyl)-D-glycerate; D-Glucosaminate-6-phosphate; Glucoselysine; Glucoselysine-6-phosphate; N,N'-Diacetylchitobiose 6'-phosphate

The pathway described above: Phosphotransferase system (PTS) - Bacillus cereus biovar anthracis CI
KEGG pathway bal02060
Class: Environmental Information Processing > Membrane transport

The phosphoenolpyruvate (PEP)-dependent phosphotransferase system (PTS) is a major mechanism used by bacteria for uptake of carbohydrates, particularly hexoses, hexitols, and disaccharides, where the source of energy is from PEP. The PTS consists of two general components, enzyme I (EI) and histidine phosphocarrier protein (HPr), and of membrane-bound sugar specific permeases (enzymes II). Each enzyme II (EII) complex consists of one or two hydrophobic integral membrane domains (domains C and D) and two hydrophilic domains (domains A and B). EII complexes may exist as distinct proteins or as a single multidomain protein. The PTS catalyzes the uptake of carbohydrates and their conversion into their respective phosphoesters during transport. There are four successive phosphoryl transfers in the PTS. Initial autophosphorylation of EI, using PEP as a substrate, is followed by transfer of the phosphoryl group from EI to HPr. EIIA catalyzes the self-phosphoryl transfer from HPr after which the phosphoryl group is transferred to histidine or cysteine residues of EIIB. The sugar is transported through the membrane-bound EIIC and is phosphorylated by the appropriate sugar-specific EIIB.
